MapMan bin: RNA processing > RNA 3'-end processing > mRNA polyadenylation > Cleavage and Polyadenylation Specificity Factor (CPSF) complex > component Pfs2/FY
Species: Musa acuminata
Database: MapMan bin assignment (PLAZA 5.0)
Identifier: 16.3.1.2.7
Parent bin: RNA processing > RNA 3'-end processing > mRNA polyadenylation > Cleavage and Polyadenylation Specificity Factor (CPSF) complex

Genes assigned to this bin (1):
- Ma04_g35870
